Pathway: Mucin type O-glycan biosynthesis - Pempheris klunzingeri
KEGG pathway pklu00512
Organism: Pempheris klunzingeri (Eukaryotes > Animals > Fishes > other Teleostei)
The steps and any description are KEGG's general ones. This genome's genes are matched to them by orthology.
Only part of this genome's gene assignments is listed here.
Class: Metabolism > Glycan biosynthesis and metabolism

[O-glycan biosynthesis, mucin type core (module M00056, partly present)]
1. [Protein]-L-serine + UDP-N-acetyl-D-galactosamine => Tn antigen. Reaction R05907.
2. Tn antigen => Thomsen-Friedenreich antigen. UDP-D-galactose + Tn antigen <=> UDP + Thomsen-Friedenreich antigen (R05908, EC 2.4.1.122). Catalysed by glycoprotein-N-acetylgalactosamine 3-beta-galactosyltransferase: c1galt1lb (139207844), c1galt1la (139210229), c1galt1a (139215887).
3. Thomsen-Friedenreich antigen => (Gal)1 (GalNAc)1 (GlcNAc)1 (Ser/Thr)1. UDP-N-acetyl-D-glucosamine + Thomsen-Friedenreich antigen <=> UDP + G00025 (R05912, EC 2.4.1.102). Catalysed by beta-1,3-galactosyl-O-glycosyl-glycoprotein beta-1,6-N-acetylglucosaminyltransferase: 139204310; N-acetylglucosaminyltransferase 3, mucin type: gcnt3 (139201237).
4. From the product of step 1: Tn antigen => (GalNAc)1 (GlcNAc)1 (Ser/Thr)1. Reaction R05909.
5. (GalNAc)1 (GlcNAc)1 (Ser/Thr)1 => (GalNAc)1 (GlcNAc)2 (Ser/Thr)1. UDP-N-acetyl-D-glucosamine + G00028 <=> UDP + G00029 (R05915, EC 2.4.1.148). Catalysed by N-acetylglucosaminyltransferase 3, mucin type: gcnt3.
6. From the product of step 1: Tn antigen => (GalNAc)1 (GlcNAc)1 (Ser/Thr)1. UDP-N-acetyl-D-glucosamine + Tn antigen <=> UDP + G00031 (R05910, EC 2.4.1.102). Catalysed by beta-1,3-galactosyl-O-glycosyl-glycoprotein beta-1,6-N-acetylglucosaminyltransferase: 139204310.

[Further reactions]
  Thomsen-Friedenreich antigen => Sialyl T antigen. CMP-N-acetylneuraminate + Thomsen-Friedenreich antigen <=> CMP + Sialyl T antigen (R05913, EC 2.4.3.4). Catalysed by beta-galactoside alpha-2,3-sialyltransferase (sialyltransferase 4B): st3gal2 (139201295).
  Sialyl T antigen => (Gal)1 (GalNAc)1 (Neu5Ac)2 (Ser/Thr)1. CMP-N-acetylneuraminate + Sialyl T antigen <=> CMP + G00027 (R05914, EC 2.4.3.3, 2.4.3.7). Catalysed by N-acetylgalactosaminide alpha-2,6-sialyltransferase (sialyltransferase 7D): st6galnac4 (139218794), 139225226; alpha-N-acetylgalactosaminide alpha-2,6-sialyltransferase (sialyltransferase 7B): st6galnac2 (139217349), st6galnac (139220105).
  Thomsen-Friedenreich antigen => (Gal)1 (GalNAc)1 (Neu5Ac)1 (Ser/Thr)1. CMP-N-acetylneuraminate + Thomsen-Friedenreich antigen <=> CMP + G10794 (R12704, EC 2.4.3.3). Catalysed by alpha-N-acetylgalactosaminide alpha-2,6-sialyltransferase (sialyltransferase 7B): st6galnac2, st6galnac.
  (GalNAc)1 (GlcNAc)1 (Ser/Thr)1 => (Gal)1 (GalNAc)1 (GlcNAc)1 (Ser/Thr)1. UDP-D-galactose + G00031 <=> UDP + G00032 (R07628, EC 2.4.1.-). Catalysed by beta-1,4-galactosyltransferase 5: b4galt5 (139209200).
